Pathway: Tryptophan metabolism - Vibrio tapetis subsp. tapetis
KEGG pathway vta00380
Organism: Vibrio tapetis subsp. tapetis (Prokaryotes > Bacteria > other Gammaproteobacteria > Vibrio)
The steps and any description are KEGG's general ones. This genome's genes are matched to them by orthology.
Class: Metabolism > Amino acid metabolism

## Reactions
  3-Hydroxyanthranilate => Cinnavalininate. 2 3-Hydroxyanthranilate + 4 Oxygen <=> Cinnavalininate + 2 Superoxide + 2 Hydrogen peroxide + 2 H+ (R02670, EC 1.11.1.6). Catalysed by catalase: katA (A1843).
  3-Hydroxykynurenamine => 4,8-Dihydroxyquinoline. 3-Hydroxykynurenamine + Oxygen <=> 4,8-Dihydroxyquinoline + Ammonia + Hydrogen peroxide (R04907, EC 1.4.3.4). Catalysed by monoamine oxidase: B0464.
  2-Oxoadipate => Glutaryl-CoA. 2-Oxoadipate + CoA + NAD+ <=> Glutaryl-CoA + CO2 + NADH + H+ (R01933, EC 1.2.1.-). Catalysed by dihydrolipoyl dehydrogenase: A2975, lpd (A0259); 2-oxoglutarate dehydrogenase E2 component (dihydrolipoamide succinyltransferase): sucB (A1266).
  Crotonoyl-CoA => (S)-3-Hydroxybutanoyl-CoA. (S)-3-Hydroxybutanoyl-CoA <=> Crotonoyl-CoA + H2O (R03026, EC 4.2.1.17). Catalysed by 3-hydroxyacyl-CoA dehydrogenase / enoyl-CoA hydratase / 3-hydroxybutyryl-CoA epimerase: yfcX (A2181); 3-hydroxyacyl-CoA dehydrogenase / enoyl-CoA hydratase / 3-hydroxybutyryl-CoA epimerase / enoyl-CoA isomerase: fadB (A3245).
  (S)-3-Hydroxybutanoyl-CoA => Acetoacetyl-CoA. (S)-3-Hydroxybutanoyl-CoA + NAD+ <=> Acetoacetyl-CoA + NADH + H+ (R01975, EC 1.1.1.35). Catalysed by 3-hydroxyacyl-CoA dehydrogenase / enoyl-CoA hydratase / 3-hydroxybutyryl-CoA epimerase: yfcX; 3-hydroxyacyl-CoA dehydrogenase / enoyl-CoA hydratase / 3-hydroxybutyryl-CoA epimerase / enoyl-CoA isomerase: fadB.
  Acetoacetyl-CoA => Acetyl-CoA. 2 Acetyl-CoA <=> CoA + Acetoacetyl-CoA (R00238, EC 2.3.1.9). Catalysed by acetyl-CoA C-acetyltransferase: thlA (B0101).
  5-Hydroxykynurenamine => 4,6-Dihydroxyquinoline. 5-Hydroxykynurenamine + H2O + Oxygen <=> 4,6-Dihydroxyquinoline + Ammonia + Hydrogen peroxide + H2O (R04908, EC 1.4.3.4). Catalysed by monoamine oxidase: B0464.
  Serotonin => 5-Hydroxyindoleacetaldehyde. Serotonin + H2O + Oxygen <=> 5-Hydroxyindoleacetaldehyde + Ammonia + Hydrogen peroxide (R02908, EC 1.4.3.4). Catalysed by monoamine oxidase: B0464.
  Tryptamine => Indole-3-acetaldehyde. Tryptamine + H2O + Oxygen <=> Indole-3-acetaldehyde + Ammonia + Hydrogen peroxide (R02173, EC 1.4.3.4). Catalysed by monoamine oxidase: B0464.
